One subsystem of AGORA2 Paludibacter propionicigenes WB4, a genome-scale metabolic model of Paludibacter propionicigenes WB4, version 2.01: 109 reactions and 13 genes.
Reactions are grouped by the subsystem they have in other AGORA2 strains.

- 2-methylpropionyl-ACP,isobutyryl-ACP + H+ + Malonyl-[acyl-carrier protein] -> 4-methyl-3-oxo-pentanoyl-ACP + acyl carrier protein + CO2 in the cytoplasm. 2-methylpropionyl-ACPmalonyl-[acyl-carrier-protein] C-acyltransferase (decarboxylating) (EC 2.3.1.41), encoded by (PALPR_RS09220 or PALPR_RS05725 or PALPR_RS01430) and PALPR_RS10775.
- 4-methyl-3-oxo-pentanoyl-ACP + H+ + NADPH <-> 4-methyl-3-hydroxy-pentanoyl-ACP + NADP+ in the cytoplasm. 4-methyl-3-oxo-pentanoyl-ACPNADP+ oxidoreductase (EC 1.1.1.100), encoded by PALPR_RS05730 or PALPR_RS01890 or PALPR_RS01675.
- 3-methylbutanoyl-ACP,isovaleryl-ACP + H+ + Malonyl-[acyl-carrier protein] -> 5-methyl-3-oxo-hexanoyl-ACP + acyl carrier protein + CO2 in the cytoplasm. 3-methylbutanoyl-ACPmalonyl-[acyl-carrier-protein] C-acyltransferase (decarboxylating) (EC 2.3.1.41), encoded by (PALPR_RS09220 or PALPR_RS05725 or PALPR_RS01430) and PALPR_RS10775.
- 5-methyl-3-oxo-hexanoyl-ACP + H+ + NADPH <-> 5-methyl-3-hydroxy-hexanoyl-ACP + NADP+ in the cytoplasm. 5-methyl-3-oxo-hexanoyl-ACPNADP+ oxidoreductase (EC 1.1.1.100), encoded by PALPR_RS05730 or PALPR_RS01890 or PALPR_RS01675.
- 5-methyl-3-hydroxy-hexanoyl-ACP -> 5-methyl-trans-hex-2-enoyl-ACP + H2O in the cytoplasm. 5-methyl-3-hydroxy-hexanoyl-ACP hydro-lyase (EC 4.2.1.59), no gene assigned.
- 5-methyl-trans-hex-2-enoyl-ACP + H+ + NADH -> 5-methyl-hexanoyl-ACP + NAD+ in the cytoplasm. 5-methyl-trans-hex-2-enoyl-ACPNAD+ oxidoreductase (A-specific) (EC 1.3.1.9), encoded by PALPR_RS08695.
- 5-methyl-hexanoyl-ACP + H+ + Malonyl-[acyl-carrier protein] -> 7-methyl-3-oxo-octanoyl-ACP + acyl carrier protein + CO2 in the cytoplasm. 5-methyl-hexanoyl-ACPmalonyl-[acyl-carrier-protein] C-acyltransferase (decarboxylating) (EC 2.3.1.41), encoded by PALPR_RS10775 and (PALPR_RS05725 or PALPR_RS09220 or PALPR_RS01430).
- 7-methyl-3-oxo-octanoyl-ACP + H+ + NADPH <-> 7-methyl-3-hydroxy-octanoyl-ACP + NADP+ in the cytoplasm. 7-methyl-3-oxo-octanoyl-ACPNADP+ oxidoreductase (EC 1.1.1.100), encoded by PALPR_RS01675 or PALPR_RS01890 or PALPR_RS05730.
- 7-methyl-3-hydroxy-octanoyl-ACP -> 7-methyl-trans-oct-2-enoyl-ACP + H2O in the cytoplasm. 7-methyl-3-hydroxy-octanoyl-ACP hydro-lyase (EC 4.2.1.59), no gene assigned.
- 7-methyl-trans-oct-2-enoyl-ACP + H+ + NADH -> 7-methyl-octanoyl-ACP + NAD+ in the cytoplasm. 7-methyl-trans-oct-2-enoyl-ACPNAD+ oxidoreductase (A-specific) (EC 1.3.1.9), encoded by PALPR_RS08695.
- 7-methyl-octanoyl-ACP + H+ + Malonyl-[acyl-carrier protein] -> 9-methyl-3-oxo-decanoyl-ACP + acyl carrier protein + CO2 in the cytoplasm. 7-methyl-octanoyl-ACPmalonyl-[acyl-carrier-protein] C-acyltransferase (decarboxylating) (EC 2.3.1.41), encoded by PALPR_RS10775 and (PALPR_RS05725 or PALPR_RS09220 or PALPR_RS01430).
- 9-methyl-3-oxo-decanoyl-ACP + H+ + NADPH <-> 9-methyl-3-hydroxy-decanoyl-ACP + NADP+ in the cytoplasm. 9-methyl-3-oxo-decanoyl-ACPNADP+ oxidoreductase (EC 1.1.1.100), encoded by PALPR_RS05730 or PALPR_RS01890 or PALPR_RS01675.
- 9-methyl-3-hydroxy-decanoyl-ACP -> 9-methyl-trans-dec-2-enoyl-ACP + H2O in the cytoplasm. 9-methyl-3-hydroxy-decanoyl-ACP hydro-lyase (EC 4.2.1.59), no gene assigned.
- 9-methyl-trans-dec-2-enoyl-ACP + H+ + NADH -> 9-methyl-decanoyl-ACP + NAD+ in the cytoplasm. 9-methyl-trans-dec-2-enoyl-ACPNAD+ oxidoreductase (A-specific) (EC 1.3.1.9), encoded by PALPR_RS08695.
- 9-methyl-decanoyl-ACP + H+ + Malonyl-[acyl-carrier protein] -> 11-methyl-3-oxo-dodecanoyl-ACP + acyl carrier protein + CO2 in the cytoplasm. 9-methyl-decanoyl-ACPmalonyl-[acyl-carrier-protein] C-acyltransferase (decarboxylating) (EC 2.3.1.41), encoded by (PALPR_RS01430 or PALPR_RS09220 or PALPR_RS05725) and PALPR_RS10775.
- 11-methyl-3-oxo-dodecanoyl-ACP + H+ + NADPH <-> 11-methyl-3-hydroxy-dodecanoyl-ACP + NADP+ in the cytoplasm. 11-methyl-3-oxo-dodecanoyl-ACPNADP+ oxidoreductase (EC 1.1.1.100), encoded by PALPR_RS01890 or PALPR_RS01675 or PALPR_RS05730.
- 11-methyl-3-hydroxy-dodecanoyl-ACP -> 11-methyl-trans-dodec-2-enoyl-ACP + H2O in the cytoplasm. 11-methyl-3-hydroxy-dodecanoyl-ACP hydro-lyase (EC 4.2.1.59), no gene assigned.
- 11-methyl-trans-dodec-2-enoyl-ACP + H+ + NADH -> 11-methyl-dodecanoyl-ACP + NAD+ in the cytoplasm. 11-methyl-trans-dodec-2-enoyl-ACPNAD+ oxidoreductase (A-specific) (EC 1.3.1.9), encoded by PALPR_RS08695.
- 11-methyl-dodecanoyl-ACP + H+ + Malonyl-[acyl-carrier protein] -> 13-methyl-3-oxo-tetra-decanoyl-ACP + acyl carrier protein + CO2 in the cytoplasm. 11-methyl-dodecanoyl-ACPmalonyl-[acyl-carrier-protein] C-acyltransferase (decarboxylating) (EC 2.3.1.41), encoded by PALPR_RS10775 and (PALPR_RS01430 or PALPR_RS05725 or PALPR_RS09220).
- 13-methyl-3-oxo-tetra-decanoyl-ACP + H+ + NADPH <-> 13-methyl-3-hydroxy-tetra-decanoyl-ACP + NADP+ in the cytoplasm. 13-methyl-3-oxo-tetra-decanoyl-ACPNADP+ oxidoreductase (EC 1.1.1.100), encoded by PALPR_RS05730 or PALPR_RS01675 or PALPR_RS01890.
- 13-methyl-3-hydroxy-tetra-decanoyl-ACP -> 13-methyl-trans-tetra-dec-2-enoyl-ACP + H2O in the cytoplasm. 13-methyl-3-hydroxy-tetra-decanoyl-ACP hydro-lyase (EC 4.2.1.59), no gene assigned.
- 13-methyl-trans-tetra-dec-2-enoyl-ACP + H+ + NADH -> 13-methyl-tetra-decanoyl-ACP + NAD+ in the cytoplasm. 13-methyl-trans-tetra-dec-2-enoyl-ACPNAD+ oxidoreductase (A-specific) (EC 1.3.1.9), encoded by PALPR_RS08695.
- 13-methyl-tetra-decanoyl-ACP + H+ + Malonyl-[acyl-carrier protein] -> 15-methyl-3-oxo-hexa-decanoyl-ACP + acyl carrier protein + CO2 in the cytoplasm. 13-methyl-tetra-decanoyl-ACPmalonyl-[acyl-carrier-protein] C-acyltransferase (decarboxylating) (EC 2.3.1.41), encoded by (PALPR_RS05725 or PALPR_RS09220 or PALPR_RS01430) and PALPR_RS10775.
- 15-methyl-3-oxo-hexa-decanoyl-ACP + H+ + NADPH <-> 15-methyl-3-hydroxy-hexa-decanoyl-ACP + NADP+ in the cytoplasm. 15-methyl-3-oxo-hexa-decanoyl-ACPNADP+ oxidoreductase (EC 1.1.1.100), encoded by PALPR_RS05730 or PALPR_RS01675 or PALPR_RS01890.
- 15-methyl-3-hydroxy-hexa-decanoyl-ACP -> 15-methyl-trans-hexa-dec-2-enoyl-ACP + H2O in the cytoplasm. 15-methyl-3-hydroxy-hexa-decanoyl-ACP hydro-lyase (EC 4.2.1.59), no gene assigned.
- 15-methyl-trans-hexa-dec-2-enoyl-ACP + H+ + NADH -> 15-methyl-hexa-decanoyl-ACP + NAD+ in the cytoplasm. 15-methyl-trans-hexa-dec-2-enoyl-ACPNAD+ oxidoreductase (A-specific) (EC 1.3.1.9), encoded by PALPR_RS08695.
- 2-methylbutanoyl-ACP,2-methylbutyryl-ACP + H+ + Malonyl-[acyl-carrier protein] -> 4-methyl-3-oxo-hexanoyl-ACP + acyl carrier protein + CO2 in the cytoplasm. 4-methyl-3-oxo-hexanoyl-ACPmalonyl-[acyl-carrier-protein] C-acyltransferase (decarboxylating) (EC 2.3.1.41), encoded by (PALPR_RS01430 or PALPR_RS05725 or PALPR_RS09220) and PALPR_RS10775.
- 4-methyl-3-oxo-hexanoyl-ACP + H+ + NADPH <-> 4-methyl-3-hydroxy-hexanoyl-ACP + NADP+ in the cytoplasm. 4-methyl-3-oxo-hexanoyl-ACPNADP+ oxidoreductase (EC 1.1.1.100), encoded by PALPR_RS05730 or PALPR_RS01890 or PALPR_RS01675.
- 4-methyl-3-hydroxy-hexanoyl-ACP -> 4-methyl-trans-hex-2-enoyl-ACP + H2O in the cytoplasm. 4-methyl-3-hydroxy-hexanoyl-ACP hydro-lyase (EC 4.2.1.59), no gene assigned.
- 4-methyl-trans-hex-2-enoyl-ACP + H+ + NADH -> 4-methyl-hexanoyl-ACP + NAD+ in the cytoplasm. 4-methyl-trans-hex-2-enoyl-ACPNAD+ oxidoreductase (A-specific) (EC 1.3.1.9), encoded by PALPR_RS08695.
- 4-methyl-hexanoyl-ACP + H+ + Malonyl-[acyl-carrier protein] -> 6-methyl-3-oxo-octanoyl-ACP + acyl carrier protein + CO2 in the cytoplasm. 4-methyl-hexanoyl-ACPmalonyl-[acyl-carrier-protein] C-acyltransferase (decarboxylating) (EC 2.3.1.41), encoded by (PALPR_RS09220 or PALPR_RS05725 or PALPR_RS01430) and PALPR_RS10775.
- 6-methyl-3-oxo-octanoyl-ACP + H+ + NADPH <-> 6-methyl-3-hydroxy-octanoyl-ACP + NADP+ in the cytoplasm. 6-methyl-3-oxo-octanoyl-ACPNADP+ oxidoreductase (EC 1.1.1.100), encoded by PALPR_RS01675 or PALPR_RS01890 or PALPR_RS05730.
- 6-methyl-3-hydroxy-octanoyl-ACP -> 6-methyl-trans-oct-2-enoyl-ACP + H2O in the cytoplasm. 6-methyl-3-hydroxy-octanoyl-ACP hydro-lyase (EC 4.2.1.59), no gene assigned.
- 6-methyl-trans-oct-2-enoyl-ACP + H+ + NADH -> 6-methyl-octanoyl-ACP + NAD+ in the cytoplasm. 6-methyl-trans-oct-2-enoyl-ACPNAD+ oxidoreductase (A-specific) (EC 1.3.1.9), encoded by PALPR_RS08695.
- 6-methyl-octanoyl-ACP + H+ + Malonyl-[acyl-carrier protein] -> 8-methyl-3-oxo-decanoyl-ACP + acyl carrier protein + CO2 in the cytoplasm. 6-methyl-octanoyl-ACPmalonyl-[acyl-carrier-protein] C-acyltransferase (decarboxylating) (EC 2.3.1.41), encoded by PALPR_RS10775 and (PALPR_RS05725 or PALPR_RS09220 or PALPR_RS01430).
- 8-methyl-3-oxo-decanoyl-ACP + H+ + NADPH <-> 8-methyl-3-hydroxy-decanoyl-ACP + NADP+ in the cytoplasm. 8-methyl-3-oxo-decanoyl-ACPNADP+ oxidoreductase (EC 1.1.1.100), encoded by PALPR_RS05730 or PALPR_RS01675 or PALPR_RS01890.
- 8-methyl-3-hydroxy-decanoyl-ACP -> 8-methyl-trans-dec-2-enoyl-ACP + H2O in the cytoplasm. 8-methyl-3-hydroxy-decanoyl-ACP hydro-lyase (EC 4.2.1.59), no gene assigned.
- 8-methyl-trans-dec-2-enoyl-ACP + H+ + NADH -> 8-methyl-decanoyl-ACP + NAD+ in the cytoplasm. 8-methyl-trans-dec-2-enoyl-ACPNAD+ oxidoreductase (A-specific) (EC 1.3.1.9), encoded by PALPR_RS08695.
- 8-methyl-decanoyl-ACP + H+ + Malonyl-[acyl-carrier protein] -> 10-methyl-3-oxo-dodecanoyl-ACP + acyl carrier protein + CO2 in the cytoplasm. 8-methyl-decanoyl-ACPmalonyl-[acyl-carrier-protein] C-acyltransferase (decarboxylating) (EC 2.3.1.41), encoded by (PALPR_RS09220 or PALPR_RS05725 or PALPR_RS01430) and PALPR_RS10775.
- 10-methyl-3-oxo-dodecanoyl-ACP + H+ + NADPH <-> 10-methyl-3-hydroxy-dodecanoyl-ACP + NADP+ in the cytoplasm. 10-methyl-3-oxo-dodecanoyl-ACPNADP+ oxidoreductase (EC 1.1.1.100), encoded by PALPR_RS05730 or PALPR_RS01890 or PALPR_RS01675.
- 10-methyl-3-hydroxy-dodecanoyl-ACP -> 10-methyl-trans-dodec-2-enoyl-ACP + H2O in the cytoplasm. 10-methyl-3-hydroxy-dodecanoyl-ACP hydro-lyase (EC 4.2.1.59), no gene assigned.
- 10-methyl-trans-dodec-2-enoyl-ACP + H+ + NADH -> 10-methyl-dodecanoyl-ACP + NAD+ in the cytoplasm. 10-methyl-trans-dodec-2-enoyl-ACPNAD+ oxidoreductase (A-specific) (EC 1.3.1.9), encoded by PALPR_RS08695.
- 10-methyl-dodecanoyl-ACP + H+ + Malonyl-[acyl-carrier protein] -> 12-methyl-3-oxo-tetra-decanoyl-ACP + acyl carrier protein + CO2 in the cytoplasm. 10-methyl-dodecanoyl-ACPmalonyl-[acyl-carrier-protein] C-acyltransferase (decarboxylating) (EC 2.3.1.41), encoded by (PALPR_RS05725 or PALPR_RS09220 or PALPR_RS01430) and PALPR_RS10775.
- 12-methyl-3-oxo-tetra-decanoyl-ACP + H+ + NADPH <-> 12-methyl-3-hydroxy-tetra-decanoyl-ACP + NADP+ in the cytoplasm. 12-methyl-3-oxo-tetra-decanoyl-ACPNADP+ oxidoreductase (EC 1.1.1.100), encoded by PALPR_RS05730 or PALPR_RS01675 or PALPR_RS01890.
- 12-methyl-3-hydroxy-tetra-decanoyl-ACP -> 12-methyl-trans-tetra-dec-2-enoyl-ACP + H2O in the cytoplasm. 12-methyl-3-hydroxy-tetra-decanoyl-ACP hydro-lyase (EC 4.2.1.59), no gene assigned.
- 12-methyl-trans-tetra-dec-2-enoyl-ACP + H+ + NADH -> 12-methyl-tetra-decanoyl-ACP + NAD+ in the cytoplasm. 12-methyl-trans-tetra-dec-2-enoyl-ACPNAD+ oxidoreductase (A-specific) (EC 1.3.1.9), encoded by PALPR_RS08695.
- 12-methyl-tetra-decanoyl-ACP + H+ + Malonyl-[acyl-carrier protein] -> 14-methyl-3-oxo-hexa-decanoyl-ACP + acyl carrier protein + CO2 in the cytoplasm. 12-methyl-tetra-decanoyl-ACPmalonyl-[acyl-carrier-protein] C-acyltransferase (decarboxylating) (EC 2.3.1.41), encoded by PALPR_RS10775 and (PALPR_RS01430 or PALPR_RS09220 or PALPR_RS05725).
- 14-methyl-3-oxo-hexa-decanoyl-ACP + H+ + NADPH <-> 14-methyl-3-hydroxy-hexa-decanoyl-ACP + NADP+ in the cytoplasm. 14-methyl-3-oxo-hexa-decanoyl-ACPNADP+ oxidoreductase (EC 1.1.1.100), encoded by PALPR_RS01675 or PALPR_RS01890 or PALPR_RS05730.
- 14-methyl-3-hydroxy-hexa-decanoyl-ACP -> 14-methyl-trans-hexa-dec-2-enoyl-ACP + H2O in the cytoplasm. 14-methyl-3-hydroxy-hexa-decanoyl-ACP hydro-lyase (EC 4.2.1.59), no gene assigned.
- 14-methyl-trans-hexa-dec-2-enoyl-ACP + H+ + NADH -> 14-methyl-hexa-decanoyl-ACP + NAD+ in the cytoplasm. 14-methyl-trans-hexa-dec-2-enoyl-ACPNAD+ oxidoreductase (A-specific) (EC 1.3.1.9), encoded by PALPR_RS08695.
- 10-methyl-trans-undec-2-enoyl-ACP + H+ + NADH -> 10-methyl-undecanoyl-ACP + NAD+ in the cytoplasm. 10-methyl-trans-undec-2-enoyl-ACPNAD+ oxidoreductase (A-specific) (EC 1.3.1.9), encoded by PALPR_RS08695.
- 10-methyl-undecanoyl-ACP + H+ + Malonyl-[acyl-carrier protein] -> 12-methyl-3-oxo-tridecanoyl-ACP + acyl carrier protein + CO2 in the cytoplasm. 10-methyl-undecanoyl-ACPmalonyl-[acyl-carrier-protein] C-acyltransferase (decarboxylating) (EC 2.3.1.41), encoded by PALPR_RS10775 and (PALPR_RS09220 or PALPR_RS05725 or PALPR_RS01430).
- 12-methyl-3-oxo-tridecanoyl-ACP + H+ + NADPH <-> 12-methyl-3-hydroxy-tridecanoyl-ACP + NADP+ in the cytoplasm. 12-methyl-3-oxo-tridecanoyl-ACPNADP+ oxidoreductase (EC 1.1.1.100), encoded by PALPR_RS05730 or PALPR_RS01675 or PALPR_RS01890.
- 12-methyl-trans-tridec-2-enoyl-ACP + H+ + NADH -> 12-methyl-tridecanoyl-ACP + NAD+ in the cytoplasm. 12-methyl-trans-tridec-2-enoyl-ACPNAD+ oxidoreductase (A-specific) (EC 1.3.1.9), encoded by PALPR_RS08695.
- 12-methyl-tridecanoyl-ACP + H+ + Malonyl-[acyl-carrier protein] -> 14-methyl-3-oxo-pentadecanoyl-ACP + acyl carrier protein + CO2 in the cytoplasm. 12-methyl-tridecanoyl-ACPmalonyl-[acyl-carrier-protein] C-acyltransferase (decarboxylating) (EC 2.3.1.41), encoded by PALPR_RS10775 and (PALPR_RS05725 or PALPR_RS09220 or PALPR_RS01430).
- 14-methyl-3-oxo-pentadecanoyl-ACP + H+ + NADPH <-> 14-methyl-3-hydroxy-pentadecanoyl-ACP + NADP+ in the cytoplasm. 14-methyl-3-oxo-pentadecanoyl-ACPNADP+ oxidoreductase (EC 1.1.1.100), encoded by PALPR_RS01890 or PALPR_RS01675 or PALPR_RS05730.
- 14-methyl-trans-pentadec-2-enoyl-ACP + H+ + NADH -> 14-methyl-pentadecanoyl-ACP + NAD+ in the cytoplasm. 14-methyl-trans-pentadec-2-enoyl-ACPNAD+ oxidoreductase (A-specific) (EC 1.3.1.9), encoded by PALPR_RS08695.
- 4-methyl-trans-pent-2-enoyl-ACP + H+ + NADH -> 4-methyl-pentanoyl-ACP + NAD+ in the cytoplasm. 4-methyl-trans-pent-2-enoyl-ACPNAD+ oxidoreductase (A-specific) (EC 1.3.1.9), encoded by PALPR_RS08695.
- 4-methyl-pentanoyl-ACP + H+ + Malonyl-[acyl-carrier protein] -> 6-methyl-3-oxo-heptanoyl-ACP + acyl carrier protein + CO2 in the cytoplasm. 4-methyl-pentanoyl-ACPmalonyl-[acyl-carrier-protein] C-acyltransferase (decarboxylating) (EC 2.3.1.41), encoded by PALPR_RS10775 and (PALPR_RS01430 or PALPR_RS05725 or PALPR_RS09220).
- 6-methyl-3-oxo-heptanoyl-ACP + H+ + NADPH <-> 6-methyl-3-hydroxy-heptanoyl-ACP + NADP+ in the cytoplasm. 6-methyl-3-oxo-heptanoyl-ACPNADP+ oxidoreductase (EC 1.1.1.100), encoded by PALPR_RS05730 or PALPR_RS01675 or PALPR_RS01890.
- 6-methyl-trans-hept-2-enoyl-ACP + H+ + NADH -> 6-methyl-heptanoyl-ACP + NAD+ in the cytoplasm. 6-methyl-trans-hept-2-enoyl-ACPNAD+ oxidoreductase (A-specific) (EC 1.3.1.9), encoded by PALPR_RS08695.
- 6-methyl-heptanoyl-ACP + H+ + Malonyl-[acyl-carrier protein] -> 8-methyl-3-oxo-nonanoyl-ACP + acyl carrier protein + CO2 in the cytoplasm. 6-methyl-heptanoyl-ACPmalonyl-[acyl-carrier-protein] C-acyltransferase (decarboxylating) (EC 2.3.1.41), encoded by PALPR_RS10775 and (PALPR_RS09220 or PALPR_RS05725 or PALPR_RS01430).
- 8-methyl-3-oxo-nonanoyl-ACP + H+ + NADPH <-> 8-methyl-3-hydroxy-nonanoyl-ACP + NADP+ in the cytoplasm. 8-methyl-3-oxo-nonanoyl-ACPNADP+ oxidoreductase (EC 1.1.1.100), encoded by PALPR_RS01890 or PALPR_RS01675 or PALPR_RS05730.
- 8-methyl-trans-non-2-enoyl-ACP + H+ + NADH -> 8-methyl-nonanoyl-ACP + NAD+ in the cytoplasm. 8-methyl-trans-non-2-enoyl-ACPNAD+ oxidoreductase (A-specific) (EC 1.3.1.9), encoded by PALPR_RS08695.
- 8-methyl-nonanoyl-ACP + H+ + Malonyl-[acyl-carrier protein] -> 10-methyl-3-oxo-undecanoyl-ACP + acyl carrier protein + CO2 in the cytoplasm. 8-methyl-nonanoyl-ACPmalonyl-[acyl-carrier-protein] C-acyltransferase (decarboxylating) (EC 2.3.1.41), encoded by PALPR_RS10775 and (PALPR_RS01430 or PALPR_RS05725 or PALPR_RS09220).
- 10-methyl-3-oxo-undecanoyl-ACP + H+ + NADPH <-> 10-methyl-3-hydroxy-undecanoyl-ACP + NADP+ in the cytoplasm. 10-methyl-3-oxo-undecanoyl-ACPNADP+ oxidoreductase (EC 1.1.1.100), encoded by PALPR_RS01890 or PALPR_RS01675 or PALPR_RS05730.
- ATP + CoA + tetradecanoate (n-C14:0) -> AMP + Diphosphate + Tetradecanoyl-CoA (n-C14:0CoA) in the cytoplasm. Fatty-Acid- Coenzyme A Ligase (Tetradecanoate) (EC 6.2.1.3), encoded by PALPR_RS10765 or PALPR_RS14470 or PALPR_RS06030 or PALPR_RS12485 or PALPR_RS12005.
- ATP + CoA + Hexadecanoate (n-C16:0) -> AMP + Palmitoyl-CoA (n-C16:0CoA) + Diphosphate in the cytoplasm. C160 Fatty Acid Activation (EC 6.2.1.3), encoded by PALPR_RS12005 or PALPR_RS12485 or PALPR_RS06030 or PALPR_RS14470 or PALPR_RS10765.
- ATP + CoA + Hexadecenoate (n-C16:1) <-> AMP + Hexadecenoyl-CoA (n-C16:1CoA) + Diphosphate in the cytoplasm. Fatty-Acid- Coenzyme A Ligase (Hexadecenoate), encoded by PALPR_RS06030 or PALPR_RS12485 or PALPR_RS12005 or PALPR_RS10765 or PALPR_RS14470.
- ATP + CoA + octadecanoate (n-C18:0) -> AMP + Diphosphate + Stearoyl-CoA (n-C18:0CoA) in the cytoplasm. C180 Fatty Acid Activation (EC 6.2.1.3), encoded by PALPR_RS10765 or PALPR_RS14470 or PALPR_RS06030 or PALPR_RS12485 or PALPR_RS12005.
- ATP + CoA + octadecenoate (n-C18:1) -> AMP + Octadecenoyl-CoA (n-C18:1CoA) + Diphosphate in the cytoplasm. C181 Fatty Acid Activation (EC 6.2.1.3), encoded by PALPR_RS12005 or PALPR_RS12485 or PALPR_RS06030 or PALPR_RS10765 or PALPR_RS14470.
- ATP + CoA + Fatty acid (Anteiso-C15:0) <-> fa4coa,Anteiso-C15:0 CoA Anteisopentadecanoyl-CoA + AMP + Diphosphate in the cytoplasm. fatty-acid--CoA ligase (ANTEISO15) (EC 6.2.1.3), encoded by PALPR_RS10765 or PALPR_RS14470 or PALPR_RS06030 or PALPR_RS12485 or PALPR_RS12005.
- ATP + CoA + Fatty acid (Anteiso-C17:0) <-> fa12coa,Anteiso-C17:0 CoA Anteisoheptadecanoyl-CoA + AMP + Diphosphate in the cytoplasm. fatty-acid--CoA ligase (ANTEISO17) (EC 6.2.1.3), encoded by PALPR_RS06030 or PALPR_RS12485 or PALPR_RS12005 or PALPR_RS10765 or PALPR_RS14470.
- ATP + CoA + Fatty acid (Iso-C14:0) <-> AMP + fa1coa,Iso-C14:0 CoA Isotetradecanoyl-CoA + Diphosphate in the cytoplasm. fatty-acid--CoA ligase (ISO14) (EC 6.2.1.3), encoded by PALPR_RS06030 or PALPR_RS12005 or PALPR_RS12485 or PALPR_RS10765 or PALPR_RS14470.
- ATP + CoA + Fatty acid (Iso-C15:0) <-> AMP + fa3coa,Iso-C15:0 CoA Isopentadecanoyl-CoA + Diphosphate in the cytoplasm. fatty-acid--CoA ligase (ISO15) (EC 6.2.1.3), encoded by PALPR_RS06030 or PALPR_RS12005 or PALPR_RS12485 or PALPR_RS10765 or PALPR_RS14470.
- ATP + CoA + Fatty acid (iso-C16:0) <-> AMP + fa6coa,Iso-C16:0 CoA Isohexadecanoyl-CoA + Diphosphate in the cytoplasm. fatty-acid--CoA ligase (ISO16) (EC 6.2.1.3), encoded by PALPR_RS12485 or PALPR_RS12005 or PALPR_RS06030 or PALPR_RS14470 or PALPR_RS10765.
- ATP + CoA + Fatty acid (Iso-C17:0) <-> AMP + fa11coa, Iso-C17:0 CoA Isoheptadecanoyl-CoA + Diphosphate in the cytoplasm. fatty-acid--CoA ligase (ISO17) (EC 6.2.1.3), encoded by PALPR_RS12485 or PALPR_RS12005 or PALPR_RS06030 or PALPR_RS14470 or PALPR_RS10765.
- Acetyl-ACP + H+ + Malonyl-[acyl-carrier protein] -> acyl carrier protein + Acetoacetyl-ACP + CO2 in the cytoplasm. beta-ketoacyl-ACP synthase (EC 2.3.1.41), encoded by (PALPR_RS01430 or PALPR_RS05725 or PALPR_RS09220) and PALPR_RS10775.
- Acetoacetyl-ACP + H+ + NADPH <-> (3R)-3-Hydroxyacyl-[acyl-carrier protein] + NADP+ in the cytoplasm. 3-oxoacyl-[acyl-carrier-protein] reductase (n-C4:0) (EC 1.1.1.100), encoded by PALPR_RS01675 or PALPR_RS01890 or PALPR_RS05730.
- (3R)-3-Hydroxyacyl-[acyl-carrier protein] -> But-2-enoyl-[acyl-carrier protein] + H2O in the cytoplasm. 3-hydroxyacyl-[acyl-carrier-protein] dehydratase (n-C4:0) (EC 4.2.1.59), no gene assigned.
- But-2-enoyl-[acyl-carrier protein] + H+ + NADH -> Butyryl-ACP (n-C4:0ACP) + NAD+ in the cytoplasm. enoyl-[acyl-carrier-protein] reductase (NADH) (n-C4:0) (EC 1.3.1.9), encoded by PALPR_RS08695.
- Butyryl-ACP (n-C4:0ACP) + H+ + Malonyl-[acyl-carrier protein] -> 3-Oxohexanoyl-[acyl-carrier protein] + acyl carrier protein + CO2 in the cytoplasm. 3-oxoacyl-[acyl-carrier-protein] synthase (n-C6:0) (EC 2.3.1.41), encoded by PALPR_RS10775 and (PALPR_RS05725 or PALPR_RS09220 or PALPR_RS01430).
- 3-Oxohexanoyl-[acyl-carrier protein] + H+ + NADPH <-> (R)-3-Hydroxyhexanoyl-[acyl-carrier protein] + NADP+ in the cytoplasm. 3-oxoacyl-[acyl-carrier-protein] reductase (n-C6:0) (EC 1.1.1.100), encoded by PALPR_RS05730 or PALPR_RS01890 or PALPR_RS01675.
- (R)-3-Hydroxyhexanoyl-[acyl-carrier protein] -> H2O + trans-Hex-2-enoyl-[acyl-carrier protein] in the cytoplasm. 3-hydroxyacyl-[acyl-carrier-protein] dehydratase (n-C6:0) (EC 4.2.1.59), no gene assigned.
- H+ + NADH + trans-Hex-2-enoyl-[acyl-carrier protein] -> Hexanoyl-ACP (n-C6:0ACP) + NAD+ in the cytoplasm. enoyl-[acyl-carrier-protein] reductase (NADH) (n-C6:0) (EC 1.3.1.9), encoded by PALPR_RS08695.
- H+ + Hexanoyl-ACP (n-C6:0ACP) + Malonyl-[acyl-carrier protein] -> 3-Oxooctanoyl-[acyl-carrier protein] + acyl carrier protein + CO2 in the cytoplasm. 3-oxoacyl-[acyl-carrier-protein] synthase (n-C8:0) (EC 2.3.1.41), encoded by PALPR_RS10775 and (PALPR_RS01430 or PALPR_RS09220 or PALPR_RS05725).
- 3-Oxooctanoyl-[acyl-carrier protein] + H+ + NADPH <-> (R)-3-Hydroxyoctanoyl-[acyl-carrier protein] + NADP+ in the cytoplasm. 3-oxoacyl-[acyl-carrier-protein] reductase (n-C8:0) (EC 1.1.1.100), encoded by PALPR_RS05730 or PALPR_RS01675 or PALPR_RS01890.
- (R)-3-Hydroxyoctanoyl-[acyl-carrier protein] -> H2O + trans-Oct-2-enoyl-[acyl-carrier protein] in the cytoplasm. 3-hydroxyacyl-[acyl-carrier-protein] dehydratase (n-C8:0) (EC 4.2.1.59), no gene assigned.
- H+ + NADH + trans-Oct-2-enoyl-[acyl-carrier protein] -> NAD+ + Octanoyl-ACP (n-C8:0ACP) in the cytoplasm. enoyl-[acyl-carrier-protein] reductase (NADH) (n-C8:0) (EC 1.3.1.9), encoded by PALPR_RS08695.
- H+ + Malonyl-[acyl-carrier protein] + Octanoyl-ACP (n-C8:0ACP) -> 3-Oxodecanoyl-[acyl-carrier protein] + acyl carrier protein + CO2 in the cytoplasm. 3-oxoacyl-[acyl-carrier-protein] synthase (n-C10:0) (EC 2.3.1.41), encoded by (PALPR_RS01430 or PALPR_RS09220 or PALPR_RS05725) and PALPR_RS10775.
- 3-Oxodecanoyl-[acyl-carrier protein] + H+ + NADPH <-> (R)-3-Hydroxydecanoyl-[acyl-carrier protein] + NADP+ in the cytoplasm. 3-oxoacyl-[acyl-carrier-protein] reductase (n-C10:0) (EC 1.1.1.100), encoded by PALPR_RS01675 or PALPR_RS01890 or PALPR_RS05730.
- (R)-3-Hydroxydecanoyl-[acyl-carrier protein] -> H2O + trans-Dec-2-enoyl-[acyl-carrier protein] in the cytoplasm. 3-hydroxyacyl-[acyl-carrier-protein] dehydratase (n-C10:0) (EC 4.2.1.59), no gene assigned.
- H+ + NADH + trans-Dec-2-enoyl-[acyl-carrier protein] -> Decanoyl-ACP (n-C10:0ACP) + NAD+ in the cytoplasm. enoyl-[acyl-carrier-protein] reductase (NADH) (n-C10:0) (EC 1.3.1.9), encoded by PALPR_RS08695.
- Decanoyl-ACP (n-C10:0ACP) + H+ + Malonyl-[acyl-carrier protein] -> 3-Oxododecanoyl-[acyl-carrier protein] + acyl carrier protein + CO2 in the cytoplasm. 3-oxoacyl-[acyl-carrier-protein] synthase (n-C12:0) (EC 2.3.1.41), encoded by (PALPR_RS01430 or PALPR_RS05725 or PALPR_RS09220) and PALPR_RS10775.
- 3-Oxododecanoyl-[acyl-carrier protein] + H+ + NADPH <-> (R)-3-Hydroxydodecanoyl-[acyl-carrier protein] + NADP+ in the cytoplasm. 3-oxoacyl-[acyl-carrier-protein] reductase (n-C12:0) (EC 1.1.1.100), encoded by PALPR_RS05730 or PALPR_RS01675 or PALPR_RS01890.
- (R)-3-Hydroxydodecanoyl-[acyl-carrier protein] -> H2O + trans-Dodec-2-enoyl-[acyl-carrier protein] in the cytoplasm. 3-hydroxyacyl-[acyl-carrier-protein] dehydratase (n-C12:0) (EC 4.2.1.59), no gene assigned.
- H+ + NADH + trans-Dodec-2-enoyl-[acyl-carrier protein] -> Dodecanoyl-ACP (n-C12:0ACP) + NAD+ in the cytoplasm. enoyl-[acyl-carrier-protein] reductase (NADH) (n-C12:0) (EC 1.3.1.9), encoded by PALPR_RS08695.
- Dodecanoyl-ACP (n-C12:0ACP) + H+ + Malonyl-[acyl-carrier protein] -> 3-Oxotetradecanoyl-[acyl-carrier protein] + acyl carrier protein + CO2 in the cytoplasm. 3-oxoacyl-[acyl-carrier-protein] synthase (n-C14:0) (EC 2.3.1.41), encoded by (PALPR_RS05725 or PALPR_RS09220 or PALPR_RS01430) and PALPR_RS10775.
- 3-Oxotetradecanoyl-[acyl-carrier protein] + H+ + NADPH <-> (R)-3-Hydroxytetradecanoyl-[acyl-carrier protein] + NADP+ in the cytoplasm. 3-oxoacyl-[acyl-carrier-protein] reductase (n-C14:0) (EC 1.1.1.100), encoded by PALPR_RS05730 or PALPR_RS01890 or PALPR_RS01675.
- (R)-3-Hydroxytetradecanoyl-[acyl-carrier protein] -> H2O + trans-Tetradec-2-enoyl-[acyl-carrier protein] in the cytoplasm. 3-hydroxyacyl-[acyl-carrier-protein] dehydratase (n-C14:0) (EC 4.2.1.59), no gene assigned.
- H+ + NADH + trans-Tetradec-2-enoyl-[acyl-carrier protein] -> Myristoyl-ACP (n-C14:0ACP) + NAD+ in the cytoplasm. enoyl-[acyl-carrier-protein] reductase (NADH) (n-C14:0) (EC 1.3.1.9), encoded by PALPR_RS08695.
- H+ + Malonyl-[acyl-carrier protein] + Myristoyl-ACP (n-C14:0ACP) -> 3-Oxohexadecanoyl-[acyl-carrier protein] + acyl carrier protein + CO2 in the cytoplasm. 3-oxoacyl-[acyl-carrier-protein] synthase (n-C16:0) (EC 2.3.1.41), encoded by PALPR_RS10775 and (PALPR_RS05725 or PALPR_RS09220 or PALPR_RS01430).
- 3-Oxohexadecanoyl-[acyl-carrier protein] + H+ + NADPH <-> R-3-hydroxypalmitoyl-[acyl-carrier protein] + NADP+ in the cytoplasm. 3-oxoacyl-[acyl-carrier-protein] reductase (n-C16:0) (EC 1.1.1.100), encoded by PALPR_RS05730 or PALPR_RS01675 or PALPR_RS01890.
- R-3-hydroxypalmitoyl-[acyl-carrier protein] -> H2O + trans-Hexadec-2-enoyl-[acyl-carrier protein] in the cytoplasm. 3-hydroxyacyl-[acyl-carrier-protein] dehydratase (n-C16:0) (EC 4.2.1.59), no gene assigned.
- H+ + NADH + trans-Hexadec-2-enoyl-[acyl-carrier protein] -> NAD+ + Palmitoyl-ACP (n-C16:0ACP) in the cytoplasm. enoyl-[acyl-carrier-protein] reductase (NADH) (n-C16:0) (EC 1.3.1.9), encoded by PALPR_RS08695.
- H+ + Malonyl-[acyl-carrier protein] + Palmitoyl-ACP (n-C16:0ACP) -> 3-Oxooctadecanoyl-[acyl-carrier protein] + acyl carrier protein + CO2 in the cytoplasm. 3-oxoacyl-[acyl-carrier-protein] synthase (n-C18:0) (EC 2.3.1.41), encoded by PALPR_RS10775 and (PALPR_RS05725 or PALPR_RS09220 or PALPR_RS01430).
- 3-Oxooctadecanoyl-[acyl-carrier protein] + H+ + NADPH <-> (R)-3-Hydroxyoctadecanoyl-[acyl-carrier protein] + NADP+ in the cytoplasm. 3-oxoacyl-[acyl-carrier-protein] reductase (n-C18:0) (EC 1.1.1.100), encoded by PALPR_RS01890 or PALPR_RS01675 or PALPR_RS05730.
- (R)-3-Hydroxyoctadecanoyl-[acyl-carrier protein] -> H2O + trans-octadec-2-enoyl-[acyl-carrier protein] in the cytoplasm. 3-hydroxyacyl-[acyl-carrier-protein] dehydratase (n-C18:0) (EC 4.2.1.59), no gene assigned.
- H+ + NADH + trans-octadec-2-enoyl-[acyl-carrier protein] -> NAD+ + Octadecanoyl-ACP (n-C18:0ACP) in the cytoplasm. enoyl-[acyl-carrier-protein] reductase (NADH) (n-C18:0) (EC 1.3.1.9), encoded by PALPR_RS08695.

Subsystem: Fatty acid synthesis